Organism: Kalanchoe fedtschenkoi
Source: KfedtschenkoiCyc enzyme list, placed on PMN pathways by enzyme name (computationally predicted pathway/genome database)

Steps:
1. S-adenosyl-L-methionine + GTP + a reduced two electron carrier => (8S)-3',8-cyclo-7,8-dihydroguanosine 5'-triphosphate + L-methionine + 5'-deoxyadenosine + an oxidized electron carrier + H+ (EC 4.1.99.22)
   enzyme: GTP 3',8'-cyclase, encoded by Kaladp0033s0211, Kaladp0048s0298
2. (8S)-3',8-cyclo-7,8-dihydroguanosine 5'-triphosphate => cyclic pyranopterin phosphate + diphosphate (EC 4.6.1.17)
   enzyme: cyclic pyranopterin monophosphate synthase, encoded by Kaladp0033s0211
3. cyclic pyranopterin phosphate + 2 thiocarboxylated [small subunit of molybdopterin synthase] + H2O => molybdopterin + 2 small subunit of molybdopterin synthase + 3 H+ (EC 2.8.1.12)
   enzyme: molybdopterin synthase, encoded by Kaladp0008s0190, Kaladp0093s0179
   follows step 5
4. a small subunit of molybdopterin synthase + ATP + H+ => a carboxy-adenylated [small subunit of molybdopterin synthase] + diphosphate (EC 2.7.7.80)
   enzyme: molybdopterin-synthase adenylyltransferase, encoded by Kaladp0010s0033, Kaladp0090s0022
5. a carboxy-adenylated [small subunit of molybdopterin synthase] + a [molybdopterin synthase sulfurtransferase]-S-sulfanyl-L-cysteine + a reduced two electron carrier => a thiocarboxylated [small subunit of molybdopterin synthase] + a [molybdopterin synthase sulfurtransferase]-L-cysteine + AMP + an oxidized electron carrier + H+ (EC 2.8.1.11)
   enzyme: molybdopterin synthase sulfurtransferase, encoded by Kaladp0010s0033, Kaladp0090s0022
6. H+ + molybdopterin + ATP => adenylyl-molybdopterin + diphosphate (EC 2.7.7.75)
   enzyme: molybdopterin adenylyltransferase, encoded by Kaladp0081s0192
   follows step 3
7. adenylyl-molybdopterin + molybdate + H+ => MoO2-molybdopterin cofactor + AMP + H2O (EC 2.10.1.1)
   enzyme: molybdopterin molybdotransferase, encoded by Kaladp0081s0192
8. L-cysteine + an [L-cysteine desulfurase]-L-cysteine <=> L-alanine + an [L-cysteine desulfurase]-S-sulfanyl-L-cysteine (EC 2.8.1.7)
   enzyme: L-cysteine:[protein cysteine] sulfurtransferase, encoded by Kaladp0023s0080, Kaladp0040s0204, Kaladp0040s0526, Kaladp0040s0527, Kaladp0561s0003, Kaladp0064s0066

Genes (13): Kaladp0033s0211, Kaladp0048s0298, Kaladp0008s0190, Kaladp0093s0179, Kaladp0010s0033, Kaladp0090s0022, Kaladp0081s0192, Kaladp0023s0080, Kaladp0040s0204, Kaladp0040s0526, Kaladp0040s0527, Kaladp0561s0003, Kaladp0064s0066

Pathway name: molybdenum cofactor biosynthesis

Identifier: PWY-6823
Pathway class: Molybdenum-Containing Cofactor Biosynthesis
Linked pathways: molybdopterin -> molybdenum cofactor biosynthesis
Evidence in the reference record: experimental

Summary (from the reference record of this pathway):
General Background The transition element molybdenum (Mo) has been long known as an essential micronutrient across the kingdoms of plants, animals, fungi and bacteria. However, molybdate itself is catalytically inactive and, with the exception of bacterial nitrogenase, needs to be activated through complexation by a special cofactor. There are several molybdenum cofactors, including molybdopterin (MPT), guanylyl molybdenum cofactor (MGD), cytidylyl molybdenum cofactor, or others [PMID 1587808]. The chemical nature and biosynthesis of molybdenum cofactors have been investigated in detail in bacteria [PMID 7836363, 8514783, 8514782, 1587808, 14761975] and plants [PMID 16669776, 16784786, 12147719, 16234918, 9421926]. All of the different cofactors are synthesized from molybdopterin (MPT). The variability of the molybdenum cofactors found in bacteria is achieved by the attachment of GMP, AMP, IMP, or CMP to the phosphate group of MPT. The MPT structure is conserved in all organisms and it has been demonstrated that its biosynthesis is preserved in bacteria and plants alike. It is produced from GTP via cyclic pyranopterin monophosphate (precursor Z) in two steps catalyzed by cyclic pyranopterin monophosphate synthase and molybdopterin synthase [PMID 7890743]. The small subunits of MPT synthases from different organisms (such as the bacterial MoaD protein) contain a double glycine motif at the C terminus. The free carboxylate group of the terminal glycine is activated by an accessory protein (MoeB in bacteria, MOCS3 in humans and Cnx5 in plants) to a carboxy-adenylate form, which is then sulfurylated by a sulfurase, resulting in a thiocarboxylate. Each small subunit in the complex donates the sulfur atom of the thiocarboxylate to cyclic pyranopterin monophosphate, resulting in formation of molybdopterin [PMID 11459846]. The insertion of Mo into molybdopterin, forming the biologically active prosthetic group, is catalyzed in eukaryotes by a multifunctional two-domain protein. The protein first activates molybdopterin to adenylyl-molybdopterin [PMID 15504727, 9341109, 11554796, 12590921, 10823911] and then inserts molybdate into the cofactor in a step that involves AMP cleavage [PMID 16636046, 15504727]. In a somewhat analogous manner, in Escherichia coli the MoeA protein mediates ligation of Mo to molybdopterin while the MogA protein enhances this process in an ATP-dependent manner [PMID 17198377]. The insertion of Mo coincides with the release of copper bound to the molybdopterin dithiolate sulfur [PMID 15306815] which seems to play a more stabilizing role of MPT-AMP than being actively involved in Mo insertion [PMID 16636046]. About This Pathway A difference between the prokaryotic and eukaryotic pathways occurs early in the pathway. In the bacterial pathway, the cysteine desulfurase (IscS) transfers a sulfur atom from L-cysteine directly to the small subunit of the MPT synthase, MoaD. In the eukaryotic pathway the sulfur from L-cysteine is first transferred to a cysteine desulfurylase (NFS1) [PMID 18650437], which transfers it to the sulfurylase domain of MOCS3. The latter transfers the sulfur to the small subunit of the molybdopterin synthase. Other differences between the two pathways are at the enzyme level. Some of the eukaryotic enzymes are fusion proteins with two functional domains, each catalyzing a different step in the pathway, while the bacterial proteins are single domain enzymes and catalyze only a single step.
